# Cytoskeleton organisation > microtubular network > microtubule Tubulin heterodimer formation > gamma-Tubulin Ring Complex (gamma-TuRC)

Organism: Cucumis sativus
Source: MapMan bin assignment (MapMan store resource 536)

Cytoskeleton organisation > microtubular network > microtubule Tubulin heterodimer formation > gamma-Tubulin Ring Complex (gamma-TuRC) > gamma tubulin component TUG1 (1):
- csav3_3g008430

Cytoskeleton organisation > microtubular network > microtubule Tubulin heterodimer formation > gamma-Tubulin Ring Complex (gamma-TuRC) > component GCP2 (1):
csav3_3g003930

Cytoskeleton organisation > microtubular network > microtubule Tubulin heterodimer formation > gamma-Tubulin Ring Complex (gamma-TuRC) > component GCP3 (1):
- csav3_4g031280

Cytoskeleton organisation > microtubular network > microtubule Tubulin heterodimer formation > gamma-Tubulin Ring Complex (gamma-TuRC) > component GCP4 (1):
csav3_1g043050

Cytoskeleton organisation > microtubular network > microtubule Tubulin heterodimer formation > gamma-Tubulin Ring Complex (gamma-TuRC) > component GCP5 (1):
- csav3_4g034010

Cytoskeleton organisation > microtubular network > microtubule Tubulin heterodimer formation > gamma-Tubulin Ring Complex (gamma-TuRC) > component GCP6 (1):
csav3_3g017640

Cytoskeleton organisation > microtubular network > microtubule Tubulin heterodimer formation > gamma-Tubulin Ring Complex (gamma-TuRC) > regulatory component GCP-WD/NEDD1 (1):
csav3_6g001430

Identifier: 20.1.2.1
Parent bin: Cytoskeleton organisation > microtubular network > microtubule Tubulin heterodimer formation
Child terms with annotated genes: Cytoskeleton organisation > microtubular network > microtubule Tubulin heterodimer formation > gamma-Tubulin Ring Complex (gamma-TuRC) > gamma tubulin component TUG1 (1); Cytoskeleton organisation > microtubular network > microtubule Tubulin heterodimer formation > gamma-Tubulin Ring Complex (gamma-TuRC) > component GCP2 (1); Cytoskeleton organisation > microtubular network > microtubule Tubulin heterodimer formation > gamma-Tubulin Ring Complex (gamma-TuRC) > component GCP3 (1); Cytoskeleton organisation > microtubular network > microtubule Tubulin heterodimer formation > gamma-Tubulin Ring Complex (gamma-TuRC) > component GCP4 (1); Cytoskeleton organisation > microtubular network > microtubule Tubulin heterodimer formation > gamma-Tubulin Ring Complex (gamma-TuRC) > component GCP5 (1); Cytoskeleton organisation > microtubular network > microtubule Tubulin heterodimer formation > gamma-Tubulin Ring Complex (gamma-TuRC) > component GCP6 (1); Cytoskeleton organisation > microtubular network > microtubule Tubulin heterodimer formation > gamma-Tubulin Ring Complex (gamma-TuRC) > regulatory component GCP-WD/NEDD1 (1)
